Chorismate biosynthesis in Haloarcula rubripromontorii

Class: Metabolic intermediate biosynthesis. Proteins placed by automatic annotation (unreviewed entries).

Sub-pathway: chorismate from D-erythrose 4-phosphate and phosphoenolpyruvate
Step 3 of 7: 3-dehydroquinate dehydratase (EC 4.2.1.10). Genes: aroD (AMS69_07460, A0A0M9AML4)
  3-dehydroquinate = 3-dehydroshikimate + H2O [RHEA:21096]
Step 4 of 7: shikimate dehydrogenase (NADP(+)) (EC 1.1.1.25). Genes: aroE (AMS69_10630, A0A0M9AIV4)
  shikimate + NADP(+) = 3-dehydroshikimate + NADPH + H(+) [RHEA:17737]
Step 5 of 7: shikimate kinase (EC 2.7.1.71). Genes: aroK (AMS69_10845, A0A0M9AIX9)
  shikimate + ATP = 3-phosphoshikimate + ADP + H(+) [RHEA:13121]
Step 6 of 7: 3-phosphoshikimate 1-carboxyvinyltransferase (EC 2.5.1.19). Genes: aroA (AMS69_13575, A0A0M9AIZ0)
  3-phosphoshikimate + phosphoenolpyruvate = 5-O-(1-carboxyvinyl)-3-phosphoshikimate + phosphate [RHEA:21256]
Step 7 of 7: chorismate synthase (EC 4.2.3.5). Genes: aroC (AMS69_13585, A0A0N0BNG0)
  5-O-(1-carboxyvinyl)-3-phosphoshikimate = chorismate + phosphate [RHEA:21020]
